Organism: Oryza sativa Japonica Group
Source: MapMan bin assignment (MapMan store resource 541)

Protein (2):
- LOC4324880 (cytochrome c)
- LOC4338825 (cytochrome c-like)

CCM maturation system (8):
- q8hcn0|q8hcn0_orysj
- LOC_Os12g34012
- LOC4329000 (cytochrome c-type biogenesis CcmH-like mitochondrial protein)
- q8hcm3|q8hcm3_orysj
- LOC4349284 (cytochrome c-type biogenesis protein CcmE homolog, mitochondrial)
- q8hcm9|q8hcm9_orysj
- q8hcq6|q8hcq6_orysj
- LOC4337075 (ABC transporter I family member 1)

MapMan bin: Cellular respiration > oxidative phosphorylation > cytochrome c
Identifier: 2.4.4
Parent bin: Cellular respiration > oxidative phosphorylation
Child terms with annotated genes: Cellular respiration > oxidative phosphorylation > cytochrome c > cytochrome c protein (2); Cellular respiration > oxidative phosphorylation > cytochrome c > CCM cytochrome c maturation system (system I) (8)
